Organism: Spirodela polyrhiza
Source: MapMan bin assignment (MapMan store resource 545)

Genes assigned to this bin (1):
- spipo0g0003400

MapMan bin: Coenzyme metabolism > iron-sulfur cluster assembly machinery > mitochondrial ISC system > transfer phase > IscA1-IscA2 scaffold heterodimer > component IscA2
Identifier: 7.11.2.2.1.2
Parent bin: Coenzyme metabolism > iron-sulfur cluster assembly machinery > mitochondrial ISC system > transfer phase > IscA1-IscA2 scaffold heterodimer
